Folate biosynthesis in Geoalkalibacter subterraneus Red1

Genome GCF_000827125.1 (Thermodesulfobacteriota); 6 of 9 orthologous groups present.

- FolE2, GTP cyclohydrolase II (COG1469; EC 3.5.4.16): GSUB_RS00080 (WP_040198544.1, 260 aa)
  GTP + H2O = 7,8-dihydroneopterin 3'-triphosphate + formate + H(+)
- NIF3, GTP cyclohydrolase II (COG0327; EC 3.5.4.16): GSUB_RS02585 (WP_040199059.1, 377 aa)
  GTP + H2O = 7,8-dihydroneopterin 3'-triphosphate + formate + H(+)
- FolK, 7,8-dihydro-6-hydroxymethylpterin-pyrophosphokinase (COG0801; EC 2.7.6.3): GSUB_RS01810 (WP_040198932.1, 167 aa)
  6-hydroxymethyl-7,8-dihydropterin + ATP = (7,8-dihydropterin-6-yl)methyl diphosphate + AMP + H(+)
- FolP, Dihydropteroate synthase (COG0294; EC 2.5.1.15): GSUB_RS19780 (WP_235269830.1, 403 aa)
  (7,8-dihydropterin-6-yl)methyl diphosphate + 4-aminobenzoate = 7,8-dihydropteroate + diphosphate
- FolC, Folylpolyglutamate synthase/Dihydrofolate synthase (COG0285; EC 6.3.2.12;EC 6.3.2.17): GSUB_RS12450 (WP_040201043.1, 423 aa)
  7,8-dihydropteroate + L-glutamate + ATP = 7,8-dihydrofolate + ADP + phosphate + H(+); (6S)-5,6,7,8-tetrahydrofolyl-(gamma-L-Glu)(n) + L-glutamate + ATP = (6S)-5,6,7,8-tetrahydrofolyl-(gamma-L-Glu)(n+1) + ADP + phosphate + H(+)
- FolA, Dihydrofolate reductase (COG0262; EC 1.5.1.3): GSUB_RS01900 (WP_040198954.1, 158 aa)
  (6S)-5,6,7,8-tetrahydrofolate + NADP(+) = 7,8-dihydrofolate + NADPH + H(+)
Not found in this genome: FolE (COG0302), PhoA (COG1785), FolB (COG1539)
